Nitrate reduction (assimilation) in Rhodobacter maris

Class: Nitrogen metabolism. Proteins placed by automatic annotation (unreviewed entries).

Other members. Genes: SAMN05877831_101550 (A0A285RKK9)
